Pathway: Vitamin digestion and absorption - Pleuronectes platessa (European plaice)
KEGG pathway pplt04977
Organism: Pleuronectes platessa (European plaice) (Eukaryotes > Animals > Fishes > other Teleostei)
Genes are placed on KEGG's reference pathway by orthology. The organism may not use every step.
Class: Organismal Systems > Digestive system

Interactions and regulation (reference wiring, genes placed by orthology)
  Key: -> activation, -| inhibition, => induced expression, =| repressed expression, --- binding, -+- dissociation, ..> indirect effect, -/- lost interaction, ... state change.
  cubn --- amn
  Cyanocobalamin/Methylcobalamin/Cobamide coenzyme --- cubn
  Cyanocobalamin/Methylcobalamin/Cobamide coenzyme --- mmachc
  tcn2 --- Cyanocobalamin/Methylcobalamin/Cobamide coenzyme
  Retinol --- 128439908 [RBP2]

Genes
  si:dkey-30k22.5 (128429746): lecithin retinol acyltransferase family protein [K00678; EC 2.3.1.135]
  128429969: lecithin retinol acyltransferase [K00678; EC 2.3.1.135]
  lrata (128436638): lecithin retinol acyltransferase a [K00678; EC 2.3.1.135]
  btd (128461561): biotinidase [K01435; EC 3.5.1.12]
  128424708: multidrug resistance-associated protein 1 [K05665; EC 7.6.2.3]
  abcc6a (128437279): multidrug resistance-associated protein 1 isoform X1 [K05665; EC 7.6.2.3]
  abcd4 (128460201): ATP-binding cassette sub-family D member 4 isoform X1 [K05678; EC 7.6.2.8]
  zgc:162608 (128439764): uncharacterized protein zgc:162608 [K08760]
  128461757: apolipoprotein A-IV [K08760]
  128461758: apolipoprotein A-IV [K08760]
  scarb1 (128424555): scavenger receptor class B, member 1 [K13885]
  slc5a6b (128451350): solute carrier family 5 (sodium-dependent multivitamin transporter), member 6 [K14386]
  slc5a6a (128459891): solute carrier family 5 (sodium-dependent multivitamin transporter), member 6 [K14386]
  apoba (128451403): apolipoprotein B [K14462]
  slc19a1 (128431154): solute carrier family 19 (folate transporter), member 1 [K14609]
  slc19a2 (128431268): solute carrier family 19 (thiamine transporter), member 2/3 [K14610]
  128439716: solute carrier family 19 (thiamine transporter), member 2/3 [K14610]
  si:dkey-106n21.1 (128444952): solute carrier family 23 (nucleobase transporter), member 1 [K14611]
  slc23a4 (128445012): solute carrier family 23 (nucleobase transporter), member 1 [K14611]
  slc23a1 (128456580): solute carrier family 23 (nucleobase transporter), member 1 [K14611]
  slc46a1 (128439658): MFS transporter, PCFT/HCP family, solute carrier family 46 (folate transporter), member 1 [K14613]
  cubn (128425652): cubilin [K14616]
  lmbrd1 (128453399): LMBR1 domain-containing protein 1 [K14617]
  mmachc (128448038): cyanocobalamin reductase / alkylcobalamin dealkylase [K14618; EC 1.16.1.6, 2.5.1.151]
  tcn2 (128438093): transcobalamin-2 [K14619]
  slc52a3-1 (128442977): riboflavin transporter 2 [K14620]
  128449827: riboflavin transporter 2 [K14620]
  slc52a3-2a (128461950): riboflavin transporter 2 [K14620]
  128450524: phospholipase B1, membrane-associated [K14621; EC 3.1.1.4, 3.1.1.5]
  plb1 (128451569): phospholipase B1, membrane-associated [K14621; EC 3.1.1.4, 3.1.1.5]
  128460373: phospholipase B1, membrane-associated [K14621; EC 3.1.1.4, 3.1.1.5]
  si:dkey-177p2.18 (128460632): phospholipase B1, membrane-associated [K14621; EC 3.1.1.4, 3.1.1.5]
  128439908: retinol binding protein 2 [K14622]
  amn (128459287): protein amnionless [K18259]
